Folate biosynthesis - Acidiphilium cryptum
KEGG pathway acr00790
Organism: Acidiphilium cryptum (Prokaryotes > Bacteria > Alphaproteobacteria > Acidiphilium)
Genes are placed on KEGG's reference pathway by orthology. The organism may not use every step.
Class: Metabolism > Metabolism of cofactors and vitamins

Molybdenum cofactor biosynthesis, GTP => molybdenum cofactor (module M00880, complete in this genome):
(1) GTP => (8S)-3',8-Cyclo-7,8-dihydroguanosine 5'-triphosphate. GTP + S-Adenosyl-L-methionine + Reduced acceptor <=> (8S)-3',8-Cyclo-7,8-dihydroguanosine 5'-triphosphate + 5'-Deoxyadenosine + L-Methionine + Acceptor (R09394, EC 4.1.99.22). Catalysed by GTP 3',8-cyclase: Acry_1605.
(2) (8S)-3',8-Cyclo-7,8-dihydroguanosine 5'-triphosphate => Precursor Z. (8S)-3',8-Cyclo-7,8-dihydroguanosine 5'-triphosphate + H2O <=> Precursor Z + Diphosphate (R11372, EC 4.6.1.17). Catalysed by cyclic pyranopterin monophosphate synthase: Acry_1231.
(3) Precursor Z => Molybdopterin. Precursor Z + 2 Thiocarboxy-[sulfur-carrier protein] <=> Molybdopterin + 2 Sulfur-carrier protein (R09395, EC 2.8.1.12). Catalysed by molybdopterin synthase catalytic subunit: Acry_1829.
(4) Molybdopterin => Adenylated molybdopterin. ATP + Molybdopterin <=> Diphosphate + Adenylated molybdopterin (R09726, EC 2.7.7.75). Catalysed by molybdopterin adenylyltransferase: Acry_2805.
(5) Adenylated molybdopterin => Molybdoenzyme molybdenum cofactor. Adenylated molybdopterin + Molybdate <=> Molybdoenzyme molybdenum cofactor + AMP + H2O (R09735, EC 2.10.1.1). Catalysed by molybdopterin molybdotransferase: Acry_1230.

Tetrahydrofolate biosynthesis, GTP => THF (module M00126, partly present):
(1) GTP => Formamidopyrimidine nucleoside triphosphate. GTP + H2O <=> Formamidopyrimidine nucleoside triphosphate (R00428, EC 3.5.4.16). Catalysed by GTP cyclohydrolase IA: Acry_2660.
(2) Formamidopyrimidine nucleoside triphosphate => 2,5-Diaminopyrimidine nucleoside triphosphate. Formamidopyrimidine nucleoside triphosphate + H2O <=> 2,5-Diaminopyrimidine nucleoside triphosphate + Formate (R05046, EC 3.5.4.16). Catalysed by GTP cyclohydrolase IA: Acry_2660.
(3) 2,5-Diaminopyrimidine nucleoside triphosphate <=> 2,5-Diamino-6-(5'-triphosphoryl-3',4'-trihydroxy-2'-oxopentyl)-amino-4-oxopyrimidine (R05048, EC 3.5.4.16). Catalysed by GTP cyclohydrolase IA: Acry_2660.
(4) 2,5-Diamino-6-(5'-triphosphoryl-3',4'-trihydroxy-2'-oxopentyl)-amino-4-oxopyrimidine => 7,8-Dihydroneopterin 3'-triphosphate. 7,8-Dihydroneopterin 3'-triphosphate + H2O <=> 2,5-Diamino-6-(5'-triphosphoryl-3',4'-trihydroxy-2'-oxopentyl)-amino-4-oxopyrimidine (R04639, EC 3.5.4.16). Catalysed by GTP cyclohydrolase IA: Acry_2660.
(5) 7,8-Dihydroneopterin 3'-triphosphate => Dihydroneopterin phosphate. Reaction R04638. No gene is listed for this step.
(6) Dihydroneopterin phosphate => 7,8-Dihydroneopterin. Reaction R04621. No gene is listed for this step.
(7) 7,8-Dihydroneopterin => 6-(Hydroxymethyl)-7,8-dihydropterin. 7,8-Dihydroneopterin <=> Glycolaldehyde + 6-(Hydroxymethyl)-7,8-dihydropterin (R03504, EC 4.1.2.25). Catalysed by 7,8-dihydroneopterin aldolase/epimerase/oxygenase: Acry_2481.
(8) 6-(Hydroxymethyl)-7,8-dihydropterin => 6-Hydroxymethyl-7,8-dihydropterin diphosphate. ATP + 6-(Hydroxymethyl)-7,8-dihydropterin <=> AMP + 6-Hydroxymethyl-7,8-dihydropterin diphosphate (R03503, EC 2.7.6.3). Catalysed by 2-amino-4-hydroxy-6-hydroxymethyldihydropteridine diphosphokinase: Acry_0529.
(9) From the product of step 7: 6-(Hydroxymethyl)-7,8-dihydropterin => Dihydropteroate. 6-(Hydroxymethyl)-7,8-dihydropterin + 4-Aminobenzoate <=> Dihydropteroate + H2O (R03066, EC 2.5.1.15). Catalysed by dihydropteroate synthase: Acry_0816.
(10) From the product of step 8: 6-Hydroxymethyl-7,8-dihydropterin diphosphate => Dihydropteroate. 6-Hydroxymethyl-7,8-dihydropterin diphosphate + 4-Aminobenzoate <=> Diphosphate + Dihydropteroate (R03067, EC 2.5.1.15). Catalysed by dihydropteroate synthase: Acry_0816.
(11) Dihydropteroate => Dihydrofolate. ATP + Dihydropteroate + L-Glutamate <=> ADP + Orthophosphate + Dihydrofolate (R02237, EC 6.3.2.12, 6.3.2.17). Catalysed by dihydrofolate synthase / folylpolyglutamate synthase: Acry_0844.
(12) Dihydrofolate <=> Tetrahydrofolate. Reaction R00936 or R00939. No gene is listed for this step.

PreQ1 biosynthesis, GTP => 7-Aminomethyl-7-deazaguanine (module M00988, partly present):
(1) GTP => Formamidopyrimidine nucleoside triphosphate. Reaction R00428 (Acry_2660), as in step 1 of module M00126.
(2) Formamidopyrimidine nucleoside triphosphate => 2,5-Diaminopyrimidine nucleoside triphosphate. Reaction R05046 (Acry_2660), as in step 2 of module M00126.
(3) 2,5-Diaminopyrimidine nucleoside triphosphate => 2,5-Diamino-6-(5'-triphosphoryl-3',4'-trihydroxy-2'-oxopentyl)-amino-4-oxopyrimidine. Reaction R05048 (Acry_2660), as in step 3 of module M00126.
(4) 2,5-Diamino-6-(5'-triphosphoryl-3',4'-trihydroxy-2'-oxopentyl)-amino-4-oxopyrimidine => 7,8-Dihydroneopterin 3'-triphosphate. Reaction R04639 (Acry_2660), as in step 4 of module M00126.
(5) 7,8-Dihydroneopterin 3'-triphosphate => 6-Carboxy-5,6,7,8-tetrahydropterin. 7,8-Dihydroneopterin 3'-triphosphate + H2O <=> 6-Carboxy-5,6,7,8-tetrahydropterin + Acetaldehyde + Triphosphate (R09959, EC 4.1.2.50). Catalysed by 6-pyruvoyltetrahydropterin/6-carboxytetrahydropterin synthase: Acry_2756.
(6) 6-Carboxy-5,6,7,8-tetrahydropterin => 7-Carboxy-7-carbaguanine. 6-Carboxy-5,6,7,8-tetrahydropterin <=> 7-Carboxy-7-carbaguanine + Ammonia (R10002, EC 4.3.99.3). Catalysed by 7-carboxy-7-deazaguanine synthase: Acry_2757.
(7) 7-Carboxy-7-carbaguanine => 7-Cyano-7-carbaguanine. Reaction R09978. No gene is listed for this step.
(8) 7-Cyano-7-carbaguanine => 7-Aminomethyl-7-carbaguanine. 7-Aminomethyl-7-carbaguanine + 2 NADP+ <=> 7-Cyano-7-carbaguanine + 2 NADPH + 2 H+ (R07605, EC 1.7.1.13). Catalysed by 7-cyano-7-deazaguanine reductase: Acry_1341.

Further reactions:
* GTP => 2,5-Diamino-6-(5-phospho-D-ribosylamino)pyrimidin-4(3H)-one. GTP + 4 H2O <=> Formate + 2,5-Diamino-6-(5-phospho-D-ribosylamino)pyrimidin-4(3H)-one + 2 Orthophosphate (R00425, EC 3.5.4.25). Catalysed by GTP cyclohydrolase II: Acry_2815; 3,4-dihydroxy 2-butanone 4-phosphate synthase / GTP cyclohydrolase II: Acry_2119.
* 7,8-Dihydroneopterin 3'-triphosphate => 6-Pyruvoyltetrahydropterin. 7,8-Dihydroneopterin 3'-triphosphate <=> 6-Pyruvoyltetrahydropterin + Triphosphate (R04286, EC 4.2.3.12). Catalysed by 6-pyruvoyltetrahydropterin/6-carboxytetrahydropterin synthase: Acry_2756.
* 7,8-Dihydroneopterin => 7,8-Dihydroxanthopterin. 7,8-Dihydroneopterin + Oxygen <=> 7,8-Dihydroxanthopterin + Formate + Glycolaldehyde (R11037, EC 1.13.11.81). Catalysed by 7,8-dihydroneopterin aldolase/epimerase/oxygenase: Acry_2481.
* 7,8-Dihydroneopterin <=> 7,8-Dihydromonapterin (R11073, EC 5.1.99.8). Catalysed by 7,8-dihydroneopterin aldolase/epimerase/oxygenase: Acry_2481.
* Tetrahydrofolate <=> THF-L-glutamate. ATP + Tetrahydrofolate + L-Glutamate <=> ADP + Orthophosphate + THF-L-glutamate (R00942, EC 6.3.2.17). Catalysed by dihydrofolate synthase / folylpolyglutamate synthase: Acry_0844.
* 4a-Hydroxytetrahydrobiopterin => Dihydrobiopterin. 4a-Hydroxytetrahydrobiopterin <=> Dihydrobiopterin + H2O (R04734, EC 4.2.1.96). Catalysed by 4a-hydroxytetrahydrobiopterin dehydratase: Acry_0770.
* Molybdoenzyme molybdenum cofactor => Guanylyl molybdenum cofactor. Molybdoenzyme molybdenum cofactor + GTP <=> Guanylyl molybdenum cofactor + Diphosphate (R11581, EC 2.7.7.77). Catalysed by molybdenum cofactor guanylyltransferase: Acry_1718.
* Molybdoenzyme molybdenum cofactor => Cytidylyl molybdenum cofactor. Molybdoenzyme molybdenum cofactor + CTP <=> Cytidylyl molybdenum cofactor + Diphosphate (R11582, EC 2.7.7.76). Catalysed by molybdenum cofactor cytidylyltransferase: Acry_0475.
* THF-polyglutamate <=> THF-polyglutamate. ATP + THF-polyglutamate(n) + L-Glutamate <=> ADP + Orthophosphate + THF-polyglutamate(n+1) (R04241, EC 6.3.2.17). Catalysed by dihydrofolate synthase / folylpolyglutamate synthase: Acry_0844.

Compounds on the reference map, across all species:
GTP; Tetrahydrofolate; 5-Phospho-alpha-D-ribose 1-diphosphate; 4-Hydroxybenzoate; Chorismate; Glycolaldehyde; Dihydrobiopterin; Tetrahydrobiopterin; Dihydrofolate; Folate; 4-Aminobenzoate; Sepiapterin; Dihydropteroate; 5,6,7,8-Tetrahydromethanopterin; 6-(Hydroxymethyl)-7,8-dihydropterin; 2,5-Diamino-6-(5-phospho-D-ribosylamino)pyrimidin-4(3H)-one; Pyrimidodiazepine; 7,8-Dihydrobiopterin; THF-polyglutamate; 6-Pyruvoyltetrahydropterin; 6-Lactoyl-5,6,7,8-tetrahydropterin; 6-Hydroxymethyl-7,8-dihydropterin diphosphate; 7,8-Dihydroneopterin; 7,8-Dihydroneopterin 3'-triphosphate; Formamidopyrimidine nucleoside triphosphate; 2,5-Diaminopyrimidine nucleoside triphosphate; Molybdopterin; Dihydroneopterin phosphate; Neopterin; 7,8-Dihydromethanopterin; 2,5-Diamino-6-(5'-triphosphoryl-3',4'-trihydroxy-2'-oxopentyl)-amino-4-oxopyrimidine; Biopterin; THF-L-glutamate; 4-Amino-4-deoxychorismate; 4a-Hydroxytetrahydrobiopterin; 7-Cyano-7-carbaguanine; 7-Aminomethyl-7-carbaguanine; Molybdoenzyme molybdenum cofactor; Precursor Z; Tetrahydrosarcinapterin; Adenylated molybdopterin; Guanylyl molybdenum cofactor; 6-Carboxy-5,6,7,8-tetrahydropterin; 7-Carboxy-7-carbaguanine; L-threo-Tetrahydrobiopterin; 4-(beta-D-Ribofuranosyl)aniline 5'-phosphate; N-[(7,8-Dihydropterin-6-yl)methyl]-4-(beta-D-ribofuranosyl)aniline 5'-phosphate; 7,8-Dihydroneopterin 2'-phosphate; 7,8-Dihydroneopterin 2',3'-cyclic phosphate; 5,6,7,8-Tetrahydromonapterin; 7,8-Dihydromonapterin; 7,8-Dihydroxanthopterin; 7,8-Dihydromonapterin 3'-triphosphate; 4-(beta-D-Ribofuranosyl)phenol 5'-phosphate; (8S)-3',8-Cyclo-7,8-dihydroguanosine 5'-triphosphate; Cytidylyl molybdenum cofactor; Thio-molybdenum cofactor; 6-(1'-Hydroxy-2'-oxopropyl)-tetrahydropterin

Modules complete in this genome:
* Molybdenum cofactor biosynthesis, GTP => molybdenum cofactor (M00880)

Related pathways:
* Purine metabolism; Benzoate degradation; Phenylalanine, tyrosine and tryptophan biosynthesis; One carbon pool by folate; Methane metabolism
